# Exopolysaccharide biosynthesis - Staphylococcus schweitzeri
KEGG pathway ssh00543
Organism: Staphylococcus schweitzeri (Prokaryotes > Bacteria > Bacilli > Staphylococcus)
Genes are placed on KEGG's reference pathway by orthology. The organism may not use every step.
Class: Metabolism > Glycan biosynthesis and metabolism

## Genes
* wecA (NCTC13712_00712): Undecaprenyl-phosphate alpha-N-acetylglucosaminyl 1-phosphate transferase [K02851; EC 2.7.8.33, 2.7.8.35]
* icaA (NCTC13712_02623): Poly-beta-1,6-N-acetyl-D-glucosamine synthase [K11936; EC 2.4.1.-]
* icaD (NCTC13712_02624): Intercellular adhesion protein [K21461]
* cysE (NCTC13712_00480): Serine acetyltransferase [K00640; EC 2.3.1.30]
